AGORA2 Clostridium scindens ATCC 35704: Vitamin B6 metabolism
Organism: Clostridium scindens ATCC 35704
8 reactions and 13 genes.

1. Erythrose 4-phosphate dehydrogenase, EC 1.2.1.72
   D-Erythrose 4-phosphate + Water + Nicotinamide adenine dinucleotide <-> 4-Phospho-D-erythronate + 2 proton + Nicotinamide adenine dinucleotide - reduced  (cytosol)
   Genes: 411468.9.1870.peg or 411468.9.305.peg

2. Erythronate 4-phosphate (4per) dehydrogenase, EC 1.1.1.290
   4-Phospho-D-erythronate + Nicotinamide adenine dinucleotide <-> proton + Nicotinamide adenine dinucleotide - reduced + 2-Oxo-3-hydroxy-4-phosphobutanoate  (cytosol)
   Genes: 411468.9.1384_4.peg or 411468.9.1472_4.peg or 411468.9.1474_4.peg or 411468.9.2171_4.peg or 411468.9.2539_4.peg or 411468.9.3413_4.peg

3. O-Phospho-4-hydroxy-L-threonine:2-oxoglutarate aminotransferase, EC 2.6.1.52
   L-glutamate + 2-Oxo-3-hydroxy-4-phosphobutanoate <-> 2-Oxoglutarate + O-Phospho-4-hydroxy-L-threonine  (cytosol)
   Genes: 411468.9.1385.peg

4. 4-Hydroxy-L-threonine synthase, EC 4.2.3.1
   Water + O-Phospho-4-hydroxy-L-threonine -> 4-Hydroxy-L-threonine + hydrogenphosphate  (cytosol)
   Genes: 411468.9.peg.3243

5. NAD-dependent threonine 4-phosphate dehydrogenase, EC 1.1.1.262
   Nicotinamide adenine dinucleotide + O-Phospho-4-hydroxy-L-threonine <-> 2-Amino-3-oxo-4-phosphonooxybutyrate + proton + Nicotinamide adenine dinucleotide - reduced  (cytosol)
   Genes: 411468.9.1767_8.peg

6. Pyridoxamine Kinase, EC 2.7.1.35
   ATP + Pyridoxamine -> ADP + proton + Pyridoxamine 5-phosphate  (cytosol)
   Genes: 411468.9.peg.861

7. Pyridoxal Kinase, EC 2.7.1.35
   ATP + Pyridoxal -> ADP + proton + Pyridoxal 5-phosphate  (cytosol)
   Genes: 411468.9.861_11.peg

8. Pyridoxine Kinase, EC 2.7.1.35
   ATP + Pyridoxine -> ADP + proton + Pyridoxine 5-phosphate  (cytosol)
   Genes: 411468.9.peg.861